EMBL GEMs Geminicoccus roseus DSM 18922: Membrane bioenergetics
Organism: Geminicoccus roseus DSM 18922
3 reactions and 2 genes.
The model file names no subsystems; reactions are grouped by the subsystem or pathway that their identifiers have in BiGG, VMH, KEGG or MetaCyc, so a group may be only a fragment of its pathway.

1. FMN reductase  NADPH dependent
   FMN + H+ + NADPH → NADP+ + Flavin mononucleotide reduced  (cytosol)

2. Menauinol oxidase  72 protons
   4 H+ [cytosol] + 0.5 O2 [cytosol] + Menaquinol 7 [cytosol] → H2O [cytosol] + 4 H+ [extracellular space] + Menaquinone 7 [cytosol]

3. NADH dehydrogenase  Menaquinone 7  no proton
   H+ + NADH + Menaquinone 7 → NAD+ + Menaquinol 7  (cytosol)
   Genes: WP_051328604.1 or WP_084507445.1